Organism: Neotamlana nanhaiensis. Proteins placed by automatic annotation (unreviewed entries).

Member: D-alanine--D-alanine ligase (EC 6.3.2.4). Genes: ddl (PK35_12530, A0A0D7VYQ1)
  2 D-alanine + ATP = D-alanyl-D-alanine + ADP + phosphate + H(+) [RHEA:11224]
Member: UDP-N-acetylmuramate dehydrogenase (EC 1.3.1.98). Genes: murB (PK35_06805, A0A0D7W6U0)
  UDP-N-acetyl-alpha-D-muramate + NADP(+) = UDP-N-acetyl-3-O-(1-carboxyvinyl)-alpha-D-glucosamine + NADPH + H(+) [RHEA:12248]
Member: glutamate racemase (EC 5.1.1.3). Genes: murI (PK35_09695, A0A0D7W012)
  L-glutamate = D-glutamate [RHEA:12813]
Member: UDP-N-acetylmuramoyl-L-alanine--D-glutamate ligase (EC 6.3.2.9). Genes: murD (PK35_16005, A0A0D7VWG4)
  UDP-N-acetyl-alpha-D-muramoyl-L-alanine + D-glutamate + ATP = UDP-N-acetyl-alpha-D-muramoyl-L-alanyl-D-glutamate + ADP + phosphate + H(+) [RHEA:16429]
Member: UDP-N-acetylglucosamine 1-carboxyvinyltransferase (EC 2.5.1.7). Genes: murA (PK35_08080, A0A0D7W1C5)
  phosphoenolpyruvate + UDP-N-acetyl-alpha-D-glucosamine = UDP-N-acetyl-3-O-(1-carboxyvinyl)-alpha-D-glucosamine + phosphate [RHEA:18681]
Member: UDP-N-acetylmuramate--L-alanine ligase (EC 6.3.2.8). Genes: murC (PK35_15990, A0A0D7VWB7)
  UDP-N-acetyl-alpha-D-muramate + L-alanine + ATP = UDP-N-acetyl-alpha-D-muramoyl-L-alanine + ADP + phosphate + H(+) [RHEA:23372]
Member: UDP-N-acetylmuramoyl-L-alanyl-D-glutamate--2,6-diaminopimelate ligase (EC 6.3.2.13). Genes: murE (PK35_16015, A0A0D7VWC1)
  UDP-N-acetyl-alpha-D-muramoyl-L-alanyl-D-glutamate + meso-2,6-diaminopimelate + ATP = UDP-N-acetyl-alpha-D-muramoyl-L-alanyl-gamma-D-glutamyl-meso-2,6-diaminopimelate + ADP + phosphate + H(+) [RHEA:23676]
Member: peptidoglycan glycosyltransferase (EC 2.4.99.28). Genes: mtgA (PK35_04615, A0A0D7W4I5)
  [GlcNAc-(1->4)-Mur2Ac(oyl-L-Ala-gamma-D-Glu-L-Lys-D-Ala-D-Ala)](n)-di-trans,octa-cis-undecaprenyl diphosphate + beta-D-GlcNAc-(1->4)-Mur2Ac(oyl-L-Ala-gamma-D-Glu-L-Lys-D-Ala-D-Ala)-di-trans,octa-cis-undecaprenyl diphosphate = [GlcNAc-(1->4)-Mur2Ac(oyl-L-Ala-gamma-D-Glu-L-Lys-D-Ala-D-Ala)](n+1)-di-trans,octa-cis-undecaprenyl diphosphate + di-trans,octa-cis-undecaprenyl diphosphate + H(+) [RHEA:23708]
Member: UDP-N-acetylmuramoyl-tripeptide--D-alanyl-D-alanine ligase (EC 6.3.2.10). Genes: murF (PK35_14160, A0A0D7W113)
  D-alanyl-D-alanine + UDP-N-acetyl-alpha-D-muramoyl-L-alanyl-gamma-D-glutamyl-meso-2,6-diaminopimelate + ATP = UDP-N-acetyl-alpha-D-muramoyl-L-alanyl-gamma-D-glutamyl-meso-2,6-diaminopimeloyl-D-alanyl-D-alanine + ADP + phosphate + H(+) [RHEA:28374]
Member: phospho-N-acetylmuramoyl-pentapeptide-transferase (EC 2.7.8.13). Genes: mraY (PK35_16010, A0A0D7VW90)
  UDP-N-acetyl-alpha-D-muramoyl-L-alanyl-gamma-D-glutamyl-meso-2,6-diaminopimeloyl-D-alanyl-D-alanine + di-trans,octa-cis-undecaprenyl phosphate = di-trans,octa-cis-undecaprenyl diphospho-N-acetyl-alpha-D-muramoyl-L-alanyl-D-glutamyl-meso-2,6-diaminopimeloyl-D-alanyl-D-alanine + UMP [RHEA:28386]
Member: undecaprenyldiphospho-muramoylpentapeptide beta-N-acetylglucosaminyltransferase (EC 2.4.1.227). Genes: murG (PK35_15995, A0A0D7VZV6)
  di-trans,octa-cis-undecaprenyl diphospho-N-acetyl-alpha-D-muramoyl-L-alanyl-D-glutamyl-meso-2,6-diaminopimeloyl-D-alanyl-D-alanine + UDP-N-acetyl-alpha-D-glucosamine = di-trans,octa-cis-undecaprenyl diphospho-[N-acetyl-alpha-D-glucosaminyl-(1->4)]-N-acetyl-alpha-D-muramoyl-L-alanyl-D-glutamyl-meso-2,6-diaminopimeloyl-D-alanyl-D-alanine + UDP + H(+) [RHEA:31227]

Pathway: peptidoglycan biosynthesis (cell wall biogenesis) in Neotamlana nanhaiensis.
